L-fucose degradation in Vallitalea pronyensis

Class: Carbohydrate degradation. Proteins placed by automatic annotation (unreviewed entries).

Sub-pathway: L-lactaldehyde and glycerone phosphate from L-fucose
Step 1 of 3: L-fucose isomerase (EC 5.3.1.25). Genes: fucI (HZI73_04725, A0A8J8MHD6)
  L-fucose = L-fuculose [RHEA:17233]
